Organism: Brevibacillus borstelensis AK1. Proteins placed by automatic annotation (unreviewed entries).

Sub-pathway: IMP from 5-formamido-1-(5-phospho-D-ribosyl)imidazole-4-carboxamide
Step 1 of 1: IMP cyclohydrolase (EC 3.5.4.10); phosphoribosylaminoimidazolecarboxamide formyltransferase (EC 2.1.2.3). Genes: purH (I532_15966, M8D6F5)
  IMP + H2O = 5-formamido-1-(5-phospho-D-ribosyl)imidazole-4-carboxamide [RHEA:18445]
  (6R)-10-formyltetrahydrofolate + 5-amino-1-(5-phospho-beta-D-ribosyl)imidazole-4-carboxamide = 5-formamido-1-(5-phospho-D-ribosyl)imidazole-4-carboxamide + (6S)-5,6,7,8-tetrahydrofolate [RHEA:22192]

Sub-pathway: N(1)-(5-phospho-D-ribosyl)glycinamide from 5-phospho-alpha-D-ribose 1-diphosphate
Step 1 of 2: amidophosphoribosyltransferase (EC 2.4.2.14). Genes: purF (I532_16001, M8DXW0)
  5-phospho-beta-D-ribosylamine + L-glutamate + diphosphate = 5-phospho-alpha-D-ribose 1-diphosphate + L-glutamine + H2O [RHEA:14905]
Step 2 of 2: phosphoribosylamine--glycine ligase (EC 6.3.4.13). Genes: purD (I532_15961, M8DEE7)
  5-phospho-beta-D-ribosylamine + glycine + ATP = N(1)-(5-phospho-beta-D-ribosyl)glycinamide + ADP + phosphate + H(+) [RHEA:17453]

Sub-pathway: N(2)-formyl-N(1)-(5-phospho-D-ribosyl)glycinamide from N(1)-(5-phospho-D-ribosyl)glycinamide (10-formyl THF route)
Step 1 of 1: phosphoribosylglycinamide formyltransferase 1 (EC 2.1.2.2). Genes: purN (I532_15991, M8D6G0)
  N(1)-(5-phospho-beta-D-ribosyl)glycinamide + (6R)-10-formyltetrahydrofolate = N(2)-formyl-N(1)-(5-phospho-beta-D-ribosyl)glycinamide + (6S)-5,6,7,8-tetrahydrofolate + H(+) [RHEA:15053]

Sub-pathway: 5-amino-1-(5-phospho-D-ribosyl)imidazole from N(2)-formyl-N(1)-(5-phospho-D-ribosyl)glycinamide
Step 1 of 2: phosphoribosylformylglycinamidine synthase (EC 6.3.5.3). Genes: purS (I532_16016, M8D6G4), purL (I532_16006, M8DEL6)
  N(2)-formyl-N(1)-(5-phospho-beta-D-ribosyl)glycinamide + L-glutamine + ATP + H2O = 2-formamido-N(1)-(5-O-phospho-beta-D-ribosyl)acetamidine + L-glutamate + ADP + phosphate + H(+) [RHEA:17129]
Step 1 of 2: phosphoribosylformylglycinamidine synthase (EC 6.3.5.3); glutaminase (EC 3.5.1.2). Genes: purQ (I532_16011, M8DEF8)
  N(2)-formyl-N(1)-(5-phospho-beta-D-ribosyl)glycinamide + L-glutamine + ATP + H2O = 2-formamido-N(1)-(5-O-phospho-beta-D-ribosyl)acetamidine + L-glutamate + ADP + phosphate + H(+) [RHEA:17129]
  L-glutamine + H2O = L-glutamate + NH4(+) [RHEA:15889]
Step 2 of 2: phosphoribosylformylglycinamidine cyclo-ligase (EC 6.3.3.1). Genes: purM (I532_15996, M8E8Q4)
  2-formamido-N(1)-(5-O-phospho-beta-D-ribosyl)acetamidine + ATP = 5-amino-1-(5-phospho-beta-D-ribosyl)imidazole + ADP + phosphate + H(+) [RHEA:23032]

Sub-pathway: 5-amino-1-(5-phospho-D-ribosyl)imidazole-4-carboxylate from 5-amino-1-(5-phospho-D-ribosyl)imidazole (N5-CAIR route)
Step 1 of 2: 5-(carboxyamino)imidazole ribonucleotide synthase (EC 6.3.4.18). Genes: purK (I532_16141, M8D6J3)
  5-amino-1-(5-phospho-beta-D-ribosyl)imidazole + hydrogencarbonate + ATP = 5-carboxyamino-1-(5-phospho-D-ribosyl)imidazole + ADP + phosphate + 2 H(+) [RHEA:19317]
Step 2 of 2: 5-(carboxyamino)imidazole ribonucleotide mutase (EC 5.4.99.18). Genes: purE (I532_16146, M8E8T2)
  5-carboxyamino-1-(5-phospho-D-ribosyl)imidazole + H(+) = 5-amino-1-(5-phospho-D-ribosyl)imidazole-4-carboxylate [RHEA:13193]

Sub-pathway: 5-amino-1-(5-phospho-D-ribosyl)imidazole-4-carboxamide from 5-amino-1-(5-phospho-D-ribosyl)imidazole-4-carboxylate
Step 1 of 2: phosphoribosylaminoimidazolesuccinocarboxamide synthase (EC 6.3.2.6). Genes: purC (I532_16021, M8E8Q8)
  5-amino-1-(5-phospho-D-ribosyl)imidazole-4-carboxylate + L-aspartate + ATP = (2S)-2-[5-amino-1-(5-phospho-beta-D-ribosyl)imidazole-4-carboxamido]succinate + ADP + phosphate + 2 H(+) [RHEA:22628]
Step 2 of 2: adenylosuccinate lyase (EC 4.3.2.2). Genes: I532_16136 (M8DEI5)
  N(6)-(1,2-dicarboxyethyl)-AMP = fumarate + AMP [RHEA:16853]
  (2S)-2-[5-amino-1-(5-phospho-beta-D-ribosyl)imidazole-4-carboxamido]succinate = 5-amino-1-(5-phospho-beta-D-ribosyl)imidazole-4-carboxamide + fumarate [RHEA:23920]

Sub-pathway: formate from 10-formyl-5,6,7,8-tetrahydrofolate
Step 1 of 1: formyltetrahydrofolate deformylase (EC 3.5.1.10). Genes: purU (I532_22532, M8DAH6)
  (6R)-10-formyltetrahydrofolate + H2O = (6S)-5,6,7,8-tetrahydrofolate + formate + H(+) [RHEA:19833]

Pathway: IMP biosynthesis via de novo pathway (purine metabolism) in Brevibacillus borstelensis AK1.
